Glutamine biosynthesis in Kaustia mangrovi R1DC25

Genome GCF_015482775.1 (Alphaproteobacteria); 6 of 6 orthologous groups present.

- GdhA, Glutamate dehydrogenase (COG0334; EC 1.4.1.2;EC 1.4.1.4): HW532_RS01065 (WP_213162666.1, 364 aa), HW532_RS09325 (WP_213164106.1, 368 aa)
- GlnA, Glutamine synthetase (COG0174; EC 6.3.1.2): HW532_RS06500 (WP_213163614.1, 438 aa), HW532_RS06980 (WP_246479618.1, 437 aa), HW532_RS07405 (WP_213163778.1, 462 aa), HW532_RS07410 (WP_213163779.1, 449 aa), HW532_RS09580 (WP_213164153.1, 422 aa), HW532_RS18290 (WP_213161838.1, 453 aa), HW532_RS20070 (WP_213162156.1, 472 aa)
- GltB1, Glutamate synthase domain 1 (COG0067; EC 1.4.1.13): HW532_RS05485 (WP_246479938.1, 1551 aa)
- GltB2, Glutamate synthase domain 2 (COG0069; EC 1.4.1.13): HW532_RS05485 (WP_246479938.1, 1551 aa), HW532_RS05865 (WP_213163498.1, 539 aa)
- GltB3, Glutamate synthase domain 3 (COG0070; EC 1.4.1.13): HW532_RS05485 (WP_246479938.1, 1551 aa)
- GltD, NADPH-dependent glutamate synthase small chain (COG0493; EC 1.4.1.13): HW532_RS05490 (WP_213163430.1, 473 aa), HW532_RS16430 (WP_213161498.1, 735 aa)
